Organism: Medicago truncatula
Source: MapMan bin assignment (PLAZA 5.0)

Component PIG-K (2):
Medtr1g085630, Medtr2g058550

Component PIG-S (1):
Medtr7g056117

Component PIG-T (4):
Medtr8g013045, Medtr6g061110, Medtr8g013050, Medtr6g061260

Component PIG-U (1):
Medtr4g102820

Component GAA1 (1):
Medtr8g094170

MapMan bin: Protein modification > lipidation > glycophosphatidylinositol (GPI) anchor addition > GPI transamidase complex
Identifier: 18.3.4.2
Parent bin: Protein modification > lipidation > glycophosphatidylinositol (GPI) anchor addition
Child terms with annotated genes: Protein modification > lipidation > glycophosphatidylinositol (GPI) anchor addition > GPI transamidase complex > component PIG-K (2); Protein modification > lipidation > glycophosphatidylinositol (GPI) anchor addition > GPI transamidase complex > component PIG-S (1); Protein modification > lipidation > glycophosphatidylinositol (GPI) anchor addition > GPI transamidase complex > component PIG-T (4); Protein modification > lipidation > glycophosphatidylinositol (GPI) anchor addition > GPI transamidase complex > component PIG-U (1); Protein modification > lipidation > glycophosphatidylinositol (GPI) anchor addition > GPI transamidase complex > component GAA1 (1)
